Valine, leucine and isoleucine biosynthesis - Coturnix japonica (Japanese quail)
KEGG pathway cjo00290
Organism: Coturnix japonica (Japanese quail) (Eukaryotes > Animals > Birds > Galliformes)
Genes are placed on KEGG's reference pathway by orthology. The organism may not use every step.
Class: Metabolism > Amino acid metabolism

Reactions:
* 3-Methyl-2-oxobutanoic acid => L-Valine. L-Valine + 2-Oxoglutarate <=> 3-Methyl-2-oxobutanoic acid + L-Glutamate (R01214, EC 2.6.1.42). Catalysed by branched-chain amino acid aminotransferase: 107307233, BCAT1 (107316588).
* (S)-3-Methyl-2-oxopentanoic acid => L-Isoleucine. L-Isoleucine + 2-Oxoglutarate <=> (S)-3-Methyl-2-oxopentanoic acid + L-Glutamate (R02199, EC 2.6.1.42). Catalysed by branched-chain amino acid aminotransferase: 107307233, BCAT1.
* L-Threonine => 2-Oxobutanoate. L-Threonine <=> 2-Oxobutanoate + Ammonia (R00996, EC 4.3.1.19). Catalysed by threonine dehydratase: 107315602; L-serine/L-threonine ammonia-lyase: SDSL (107321513).
* L-Leucine <=> 4-Methyl-2-oxopentanoate. L-Leucine + 2-Oxoglutarate <=> 4-Methyl-2-oxopentanoate + L-Glutamate (R01090, EC 2.6.1.42). Catalysed by branched-chain amino acid aminotransferase: 107307233, BCAT1.
